Organism: Triticum turgidum
Source: MapMan bin assignment (PLAZA 5.0)

Genes assigned to this bin (12):
TRITD7Bv1G131190, TRITD2Bv1G259400, TRITD7Av1G174280, TRITD2Av1G290190, TRITD4Bv1G186200, TRITD1Av1G124530, TRITD5Bv1G234790, TRITD1Av1G132870, TRITD5Av1G235450, TRITD1Bv1G127470, TRITD1Bv1G113350, TRITD5Av1G240260

MapMan bin: Protein modification > phosphorylation > TKL protein kinase superfamily > receptor-like protein kinase (RLCK-XII)
Identifier: 18.4.1.42
Parent bin: Protein modification > phosphorylation > TKL protein kinase superfamily
